Reactions with no subsystem in Haemonchus contortus (part 2 of 5)
Subsystem of Haecon_GEMv07 (haecon-GEM), a genome-scale metabolic model of Haemonchus contortus. It holds 747 reactions and 87 genes.

126. Transport of ProTrpLys, Extracellular (MAR10906)
   H+ [extracellular] + Prolyl-Tryptophanyl-Lysine [extracellular] <-> H+ [cytosol] + Prolyl-Tryptophanyl-Lysine [cytosol]
   Genes: V3C99_005060

127. Transport of TrpPhe, Extracellular (MAR10945)
   H+ [extracellular] + Tryptophanyl-Phenylalanine [extracellular] <-> H+ [cytosol] + Tryptophanyl-Phenylalanine [cytosol]
   Genes: V3C99_005060

128. Transport of ProTrpThr, Extracellular (MAR10907)
   H+ [extracellular] + Prolyl-Tryptophanyl-Threonine [extracellular] <-> H+ [cytosol] + Prolyl-Tryptophanyl-Threonine [cytosol]
   Genes: V3C99_005060

129. Transport of AsnTyrPhe, Extracellular (MAR10772)
   H+ [extracellular] + Asparaginyl-Tyrosyl-Phenylalanine [extracellular] <-> H+ [cytosol] + Asparaginyl-Tyrosyl-Phenylalanine [cytosol]
   Genes: V3C99_005060

130. hyocholic acid transport via sodium cotransport (MAR12264)
   2 Na+ [extracellular] + Hyocholic acid; gamma-Muricholate [extracellular] -> 2 Na+ [cytosol] + Hyocholic acid; gamma-Muricholate [cytosol]
   Genes: V3C99_000669 or V3C99_010964
   Evidence: PMID 25210150, 26579438

131. Transport of ThrAsnTyr, Extracellular (MAR10917)
   H+ [extracellular] + Threonyl-Asparaginyl-Tyrosine [extracellular] <-> H+ [cytosol] + Threonyl-Asparaginyl-Tyrosine [cytosol]
   Genes: V3C99_005060

132. Transport of ArgCysGly, Extracellular (MAR10751)
   H+ [extracellular] + Arginyl-Cystinyl-Glycine [extracellular] <-> H+ [cytosol] + Arginyl-Cystinyl-Glycine [cytosol]
   Genes: V3C99_005060

133. Transport of HisProLys, Extracellular (MAR10836)
   H+ [extracellular] + Histidyl-Prolyl-Lysine [extracellular] <-> H+ [cytosol] + Histidyl-Prolyl-Lysine [cytosol]
   Genes: V3C99_005060

134. Transport of TrpTyrGln, Extracellular (MAR10953)
   H+ [extracellular] + Tryptophanyl-Tyrosyl-Glutamine [extracellular] <-> H+ [cytosol] + Tryptophanyl-Tyrosyl-Glutamine [cytosol]
   Genes: V3C99_005060

135. Transport of LysCysHis, Extracellular (MAR10858)
   H+ [extracellular] + Lysyl-Cysteinyl-Histidine [extracellular] <-> H+ [cytosol] + Lysyl-Cysteinyl-Histidine [cytosol]
   Genes: V3C99_005060

136. Transport of N-Acetylmethionine, Extracellular (MAR10008)
   Na+ [cytosol] + N-acetylmethionine [cytosol] <-> Na+ [extracellular] + N-acetylmethionine [extracellular]
   Genes: V3C99_002346 or V3C99_002695 or V3C99_010057
   Evidence: PMID 15337171, 21554324

137. Transport of TrpGluTyr, Extracellular (MAR10934)
   H+ [extracellular] + Tryptophanyl-Glutamyl-Tyrosine [extracellular] <-> H+ [cytosol] + Tryptophanyl-Glutamyl-Tyrosine [cytosol]
   Genes: V3C99_005060

138. MAR03401
   H+ + NADPH + 3-keto-eicosa-8,11,14,17-all-cis-tetraenoyl-CoA <-> 3(S)-hydroxy-all-cis-8,11,14,17-eicosatetraenoyl-CoA + NADP+  (endoplasmic reticulum)
   Genes: V3C99_009904
   Evidence: PMID 10970790

139. MAR03402
   3(S)-hydroxy-all-cis-8,11,14,17-eicosatetraenoyl-CoA <-> eicosa-(2E,8Z,11Z,14Z,17Z)-pentaenoyl-CoA + H2O  (endoplasmic reticulum)
   Genes: V3C99_009904
   Evidence: PMID 10970790

140. MAR03395
   H+ + NADPH + eicosa-(2E,8Z,11Z,14Z,17Z)-pentaenoyl-CoA <-> (8Z,11Z,14Z,17Z)-eicosatetraenoyl-CoA + NADP+  (endoplasmic reticulum)
   Genes: V3C99_009904
   Evidence: PMID 10970790

141. ATP:ethanolamine O-phosphotransferase (MAR00648)
   ATP + ethanolamine -> ADP + ethanolamine-phosphate + H+  (cytosol)
   Genes: V3C99_007710
   Evidence: PMID 216713, 9370318

142. MAR05436
   glycolithocholate [extracellular] + 2 Na+ [extracellular] -> glycolithocholate [cytosol] + 2 Na+ [cytosol]
   Genes: V3C99_000669 or V3C99_010964
   Evidence: PMID 11076396, 11819755, 17404808, 6384004

143. MAR01855
   Na+ [extracellular] + taurocholate [extracellular] -> Na+ [cytosol] + taurocholate [cytosol]
   Genes: V3C99_000669
   Evidence: PMID 6469982

144. Transport of HisLysThr, Extracellular (MAR10831)
   H+ [extracellular] + Histidyl-Lysyl-Threonine [extracellular] <-> H+ [cytosol] + Histidyl-Lysyl-Threonine [cytosol]
   Genes: V3C99_005060

145. Transport of GluMet, Extracellular (MAR10808)
   H+ [extracellular] + Glutamyl-Methionine [extracellular] <-> H+ [cytosol] + Glutamyl-Methionine [cytosol]
   Genes: V3C99_005060

146. MAR00171
   ATP + CoA + heptylic acid -> AMP + heptanoyl-CoA + PPi  (cytosol)
   Genes: V3C99_019068

147. MAR01867
   glycochenodeoxycholate [extracellular] + 2 Na+ [extracellular] -> glycochenodeoxycholate [cytosol] + 2 Na+ [cytosol]
   Genes: V3C99_000669 or V3C99_010964
   Evidence: PMID 11076396, 11819755, 17404808, 6384004

148. Alkaline Phosphatase (MAR00068)
   DHAP + H2O -> glycerone + Pi  (cytosol)
   Genes: V3C99_008215
   Evidence: PMID 3042787

149. MAR03438
   (4Z,7Z,10Z,13Z,16Z,19Z)-docosahexaenoyl-CoA + 3 H+ + NADPH <-> (7Z,10Z,13Z,16Z)-docosatetraenoyl-CoA + NADP+  (endoplasmic reticulum)
   Genes: V3C99_009904
   Evidence: PMID 10970790

150. MAR08640
   DNA + se-adenosylselenomethionine -> DNA-5-methylcytosine + H+ + se-adenosyl-L-selenohomocysteine  (nucleus)
   Genes: V3C99_008027

151. MAR07699
   2 Na+ [extracellular] + sulfate [extracellular] -> 2 Na+ [cytosol] + sulfate [cytosol]
   Genes: V3C99_002346 or V3C99_002695 or V3C99_010057

152. MAR08219
   dihydroceramide pool + NADP+ -> ceramide pool + H+ + NADPH  (cytosol)
   Genes: V3C99_010437

153. UDP-alpha-D-galactose:N-acylsphingosine D-galactosyltransferase (MAR00919)
   ceramide pool + UDP-galactose -> D-galactosyl-N-acylsphingosine + H+ + UDP  (cytosol)
   Genes: V3C99_007540
   Evidence: PMID 9125199, 423891

154. MAR08660
   cholate [extracellular] + 2 Na+ [extracellular] -> cholate [cytosol] + 2 Na+ [cytosol]
   Genes: V3C99_000669 or V3C99_010964

155. MAR06653
   9-cis-retinal + H+ + NADPH + O2 -> 4-OH-9-cis-retinal + H2O + NADP+  (cytosol)
   Genes: V3C99_012815 or V3C99_013232 or V3C99_013894 or V3C99_015041
   Evidence: PMID 9647871

156. Transport of ArgTyrVal, Extracellular (MAR10763)
   H+ [extracellular] + Arginyl-Tyrosyl-Valine [extracellular] <-> H+ [cytosol] + Arginyl-Tyrosyl-Valine [cytosol]
   Genes: V3C99_005060

157. Transport of HisLysAla, Extracellular (MAR10828)
   H+ [extracellular] + Histidyl-Lysyl-Alanine [extracellular] <-> H+ [cytosol] + Histidyl-Lysyl-Alanine [cytosol]
   Genes: V3C99_005060

158. (5Z,13E)-(15S)-9alpha,11alpha-epidioxy-15-hydroxyprosta-5,13- dienoate D-isomerase (MAR08559)
   prostaglandin D2 <-> prostaglandin H2  (endoplasmic reticulum)
   Genes: V3C99_008196 or V3C99_010488 or V3C99_011365 or V3C99_011366 or V3C99_011368 or V3C99_011369 or V3C99_011370 or V3C99_011371 or V3C99_011372

159. Transport of PheAsnMet, Extracellular (MAR10875)
   H+ [extracellular] + Phenylalanyl-Asparaginyl-Methionine [extracellular] <-> H+ [cytosol] + Phenylalanyl-Asparaginyl-Methionine [cytosol]
   Genes: V3C99_005060

160. Transport of GluGlu, Extracellular (MAR10805)
   H+ [extracellular] + Glutamyl-Glutamate [extracellular] <-> H+ [cytosol] + Glutamyl-Glutamate [cytosol]
   Genes: V3C99_005060

161. Phenylpyruvate:oxygen oxidoreductase (hydroxylating,decarboxylating) (MAR06726)
   O2 + phenylpyruvate -> 2-hydroxyphenylacetate + CO2  (cytosol)
   Genes: V3C99_004891 or V3C99_005260

162. Transport of TrpSerTyr, Extracellular (MAR10949)
   H+ [extracellular] + Tryptophanyl-Seryl-Tyrosine [extracellular] <-> H+ [cytosol] + Tryptophanyl-Seryl-Tyrosine [cytosol]
   Genes: V3C99_005060

163. Transport of MetGlyArg, Extracellular (MAR10870)
   H+ [extracellular] + Methionyl-Glycyl-Arginine [extracellular] <-> H+ [cytosol] + Methionyl-Glycyl-Arginine [cytosol]
   Genes: V3C99_005060

164. Transport of IleSerArg, Extracellular (MAR10844)
   H+ [extracellular] + Isolecyl-Seryl-Arginine [extracellular] <-> H+ [cytosol] + Isolecyl-Seryl-Arginine [cytosol]
   Genes: V3C99_005060

165. Transport of GluThr, Extracellular (MAR10810)
   H+ [extracellular] + Glutamyl-Threonine [extracellular] <-> H+ [cytosol] + Glutamyl-Threonine [cytosol]
   Genes: V3C99_005060

166. MAR01864
   chenodiol [extracellular] + 2 Na+ [extracellular] -> chenodiol [cytosol] + 2 Na+ [cytosol]
   Genes: V3C99_000669 or V3C99_010964
   Evidence: PMID 11076396, 11819755, 17404808, 6384004

167. Transport of PheTrpLeu, Extracellular (MAR10889)
   H+ [extracellular] + Phenylalanyl-Tryptophanyl-Leucine [extracellular] <-> H+ [cytosol] + Phenylalanyl-Tryptophanyl-Leucine [cytosol]
   Genes: V3C99_005060

168. Palmitoyl Coenzyme A Hydrolase (MAR02487)
   H2O + stearoyl-CoA <-> stearate + CoA + H+  (mitochondria)
   Genes: V3C99_017659
   Evidence: PMID 10092594, 10578051, 16103133, 16940157, 9153233

169. Transport of TrpGluLeu, Extracellular (MAR10932)
   H+ [extracellular] + Tryptophanyl-Glutamyl-Leucine [extracellular] <-> H+ [cytosol] + Tryptophanyl-Glutamyl-Leucine [cytosol]
   Genes: V3C99_005060

170. Transport of TrpIleLys, Extracellular (MAR10939)
   H+ [extracellular] + Tryptophanyl-Isoleucyl-Lysine [extracellular] <-> H+ [cytosol] + Tryptophanyl-Isoleucyl-Lysine [cytosol]
   Genes: V3C99_005060

171. Transport of ProProPro, Extracellular (MAR10905)
   H+ [extracellular] + Prolyl-Prolyl-Proline [extracellular] <-> H+ [cytosol] + Prolyl-Prolyl-Proline [cytosol]
   Genes: V3C99_005060

172. Transport of AlaAsnLeu, Extracellular (MAR10741)
   H+ [extracellular] + Alanyl-Asparaginyl-Leucine [extracellular] <-> H+ [cytosol] + Alanyl-Asparaginyl-Leucine [cytosol]
   Genes: V3C99_005060

173. MAR10127
   2 Na+ [extracellular] + tauro-hyodeoxycholic acid [extracellular] -> 2 Na+ [cytosol] + tauro-hyodeoxycholic acid [cytosol]
   Genes: V3C99_000669
   Evidence: PMID 17404808, 19498215

174. MAR04849
   citrulline [cytosol] <-> citrulline [extracellular]
   Genes: V3C99_013404
   Evidence: PMID 14770310, 11004451, 15465786, 16082501, 17466261, 7718542, 10049700, 10072483, 10391915, 10574970, 11311135, 11389679, 11557028, 11564694, 11742812, 11827462, 12117417, 12824232, 14574404, 7690540, 9751058, 9759917, 12883891, 16288981, 1904693, 4424190, 6432599, 9868191

175. Transport of HisGlyLys, Extracellular (MAR10826)
   H+ [extracellular] + Histidyl-Lysyl-Lysine [extracellular] <-> H+ [cytosol] + Histidyl-Lysyl-Lysine [cytosol]
   Genes: V3C99_005060

176. Transport of AlaLysThr, Extracellular (MAR10744)
   H+ [extracellular] + Alanyl-Lysine-Threonine [extracellular] <-> H+ [cytosol] + Alanyl-Lysine-Threonine [cytosol]
   Genes: V3C99_005060

177. Transport of ValProTrp, Extracellular (MAR10975)
   H+ [extracellular] + Valyl-Prolyl-Tryptophan [extracellular] <-> H+ [cytosol] + Valyl-Prolyl-Tryptophan [cytosol]
   Genes: V3C99_005060

178. Peroxisomal Acyl Coenzyme A Thioesterase (MAR01677)
   H2O + (7Z,10Z,13Z,16Z)-docosatetraenoyl-CoA -> adrenic acid + CoA + H+  (peroxisome)
   Genes: V3C99_017659
   Evidence: PMID 10944470

179. D-Arginine:oxygen oxidoreductase (deaminating) (MAR08689)
   D-arginine + FAD + H2O -> 5-guanidino-2-oxopentanoate + FADH2 + H+ + NH3  (peroxisome)
   Genes: V3C99_006169 or V3C99_015739

180. MAR08693
   n2m2masn + UDP-N-acetylglucosamine -> H+ + n3m2masn + UDP  (Golgi apparatus)
   Genes: V3C99_013856 or V3C99_013858 or V3C99_014839

181. Transport of AsnAsnArg, Extracellular (MAR10766)
   H+ [extracellular] + Asparaginyl-Asparaginyl-Arginine [extracellular] <-> H+ [cytosol] + Asparaginyl-Asparaginyl-Arginine [cytosol]
   Genes: V3C99_005060

182. Transport of ProAsnCys, Extracellular (MAR10895)
   H+ [extracellular] + Prolyl-Asparaginyl-Cysteine [extracellular] <-> H+ [cytosol] + Prolyl-Asparaginyl-Cysteine [cytosol]
   Genes: V3C99_005060

183. Transport of LeuAlaArg, Extracellular (MAR10846)
   H+ [extracellular] + Leucyl-Alanyl-Arginine [extracellular] <-> H+ [cytosol] + Leucyl-Alanyl-Arginine [cytosol]
   Genes: V3C99_005060

184. MAR06648
   H+ + NADPH + O2 + retinal -> 4-OH-retinal + H2O + NADP+  (cytosol)
   Genes: V3C99_012815 or V3C99_013232 or V3C99_013894 or V3C99_015041
   Evidence: PMID 9647871

185. MAR05437
   2 Na+ [extracellular] + tauroursodeoxycholate [extracellular] -> 2 Na+ [cytosol] + tauroursodeoxycholate [cytosol]
   Genes: V3C99_000669 or V3C99_010964
   Evidence: PMID 11076396, 11819755, 17404808, 6384004

186. Transport of LeuTrp, Extracellular (MAR10853)
   H+ [extracellular] + Leucyl-Tryptophan [extracellular] <-> H+ [cytosol] + Leucyl-Tryptophan [cytosol]
   Genes: V3C99_005060

187. dihydroceramide,ferrocytochrome b5:oxygen oxidoreductase (C4-hydroxylating) (MAR00715)
   dihydroceramide pool + H+ + NADPH + O2 -> H2O + NADP+ + phytoceramide pool  (cytosol)
   Genes: V3C99_010437
   Evidence: PMID 15063729

188. Transport of PheLeuHis, Extracellular (MAR10880)
   H+ [extracellular] + Phenylalanyl-Leucyl-Histidine [extracellular] <-> H+ [cytosol] + Phenylalanyl-Leucyl-Histidine [cytosol]
   Genes: V3C99_005060

189. MAR07759
   citrulline [cytosol] <-> citrulline [Golgi apparatus]
   Genes: V3C99_012971

190. Coprostanol transport via sodium cotransport (MAR12186)
   2 Na+ [extracellular] + Coprostanol [extracellular] -> 2 Na+ [cytosol] + Coprostanol [cytosol]
   Genes: V3C99_000669 or V3C99_010964
   Evidence: PMID 25210150, 26579438

191. Bile Acid Coenzyme A: Amino Acid N-Acyltransferase (MAR00084)
   glycine + Chenodeoxyglycocholoyl Coenzyme A -> CoA + glycochenodeoxycholate  (peroxisome)
   Genes: V3C99_017659

192. MAR02521
   H+ + NADPH + 3-oxooctadecanoyl-CoA <-> 3-hydroxyoctadecanoyl-CoA + NADP+  (endoplasmic reticulum)
   Genes: V3C99_009904
   Evidence: PMID 10479480

193. Transport of MetAsnTyr, Extracellular (MAR10868)
   H+ [extracellular] + Methionyl-Asparaginyl-Tyrosine [extracellular] <-> H+ [cytosol] + Methionyl-Asparaginyl-Tyrosine [cytosol]
   Genes: V3C99_005060

194. Transport of GluAsnLeu, Extracellular (MAR10804)
   H+ [extracellular] + Glutaminyl-Asparaginyl-Leucine [extracellular] <-> H+ [cytosol] + Glutaminyl-Asparaginyl-Leucine [cytosol]
   Genes: V3C99_005060

195. Transport of Leucylleucine by the Apical Pept1 Amino Acid Transporters (MAR07150)
   H+ [extracellular] + Leucylleucine [extracellular] -> H+ [cytosol] + Leucylleucine [cytosol]
   Genes: V3C99_005060
   Evidence: PMID 7858848, 14965252, 14977407, 10330047

196. Hydrolysis of Leucylleucine (MAR07149)
   H2O + Leucylleucine <-> 2 leucine  (cytosol)
   Genes: V3C99_014572
   Evidence: PMID 1908238, 1931152

197. Transport of 3, 4-Dihydroxy-L-Phenylalanine by Lat1 in Association with 4F2Hc, Across the Apical Surface of the Membranes (MAR06859)
   L-dopa [extracellular] + leucine [cytosol] -> L-dopa [cytosol] + leucine [extracellular]
   Genes: V3C99_004581 or V3C99_007156
   Evidence: PMID 19035290, 12634921, 12063083, 11546643, 16027961, 11901210
   Note: Hans Gerhard Vogel, Franz J. Hock, Jochen Maas, Dieter Mayer (2006), Drug discovery and evaluation: Safety and pharmacokinetic assays, Springer publication, Chapter II D, page 456, table 3

198. MAR05480
   alanine [cytosol] + leucine [extracellular] <-> alanine [extracellular] + leucine [cytosol]
   Genes: V3C99_004581 or V3C99_007156
   Evidence: PMID 14770309, 14770310

199. MAR05482
   alanine [cytosol] + asparagine [extracellular] <-> alanine [extracellular] + asparagine [cytosol]
   Genes: V3C99_004581 or V3C99_007156
   Evidence: PMID 14770309, 14770310

200. MAR05484
   alanine [cytosol] + threonine [extracellular] <-> alanine [extracellular] + threonine [cytosol]
   Genes: V3C99_004581 or V3C99_007156
   Evidence: PMID 14770309, 14770310

201. MAR05483
   alanine [cytosol] + valine [extracellular] <-> alanine [extracellular] + valine [cytosol]
   Genes: V3C99_004581 or V3C99_007156
   Evidence: PMID 14770309, 14770310

202. MAR05474
   alanine [cytosol] + serine [extracellular] <-> alanine [extracellular] + serine [cytosol]
   Genes: V3C99_004581 or V3C99_007156
   Evidence: PMID 14770309, 14770310

203. Alanine Transport by B0At3 (MAR09869)
   alanine [extracellular] + chloride [extracellular] + Na+ [extracellular] -> alanine [cytosol] + chloride [cytosol] + Na+ [cytosol]
   Genes: V3C99_017463

204. MAR05479
   alanine [cytosol] + cysteine [extracellular] <-> alanine [extracellular] + cysteine [cytosol]
   Genes: V3C99_004581 or V3C99_007156
   Evidence: PMID 14770309, 14770310

205. MAR05475
   alanine [cytosol] + methionine [extracellular] <-> alanine [extracellular] + methionine [cytosol]
   Genes: V3C99_004581 or V3C99_007156
   Evidence: PMID 14770309, 14770310

206. MAR05476
   alanine [cytosol] + tryptophan [extracellular] <-> alanine [extracellular] + tryptophan [cytosol]
   Genes: V3C99_004581 or V3C99_007156
   Evidence: PMID 14770309, 14770310

207. MAR05486
   alanine [cytosol] + isoleucine [extracellular] <-> alanine [extracellular] + isoleucine [cytosol]
   Genes: V3C99_004581 or V3C99_007156
   Evidence: PMID 14770309, 14770310

208. MAR05478
   alanine [cytosol] + tyrosine [extracellular] <-> alanine [extracellular] + tyrosine [cytosol]
   Genes: V3C99_004581 or V3C99_007156
   Evidence: PMID 14770309, 14770310

209. MAR05481
   alanine [cytosol] + proline [extracellular] <-> alanine [extracellular] + proline [cytosol]
   Genes: V3C99_004581 or V3C99_007156
   Evidence: PMID 14770309, 14770310

210. MAR05485
   alanine [cytosol] + homoserine [extracellular] <-> alanine [extracellular] + homoserine [cytosol]
   Genes: V3C99_004581 or V3C99_007156
   Evidence: PMID 14770309, 14770310

211. MAR05477
   alanine [cytosol] + phenylalanine [extracellular] <-> alanine [extracellular] + phenylalanine [cytosol]
   Genes: V3C99_004581 or V3C99_007156
   Evidence: PMID 14770309, 14770310

212. MAR05523
   phenylalanine [cytosol] + tryptophan [extracellular] <-> phenylalanine [extracellular] + tryptophan [cytosol]
   Genes: V3C99_004581 or V3C99_007156
   Evidence: PMID 14770309, 14770310

213. MAR05319
   Na+ [extracellular] + phenylalanine [extracellular] -> Na+ [cytosol] + phenylalanine [cytosol]
   Genes: V3C99_011188 or V3C99_013404 or V3C99_017463

214. MAR05502
   phenylalanine [cytosol] + serine [extracellular] <-> phenylalanine [extracellular] + serine [cytosol]
   Genes: V3C99_004581 or V3C99_007156
   Evidence: PMID 14770309, 14770310

215. Chymase (MAR03042)
   2 H2O + kinetensin <-> leucine + phenylalanine + kinetensin 1-7  (extracellular)
   Genes: V3C99_002654
   Evidence: PMID 1800960

216. MAR05561
   homoserine [cytosol] + leucine [extracellular] <-> homoserine [extracellular] + leucine [cytosol]
   Genes: V3C99_004581 or V3C99_007156
   Evidence: PMID 14770309, 14770310

217. MAR05573
   homoserine [cytosol] + valine [extracellular] <-> homoserine [extracellular] + valine [cytosol]
   Genes: V3C99_004581 or V3C99_007156
   Evidence: PMID 14770309, 14770310

218. MAR05570
   asparagine [cytosol] + homoserine [extracellular] <-> asparagine [extracellular] + homoserine [cytosol]
   Genes: V3C99_004581 or V3C99_007156
   Evidence: PMID 14770309, 14770310

219. MAR05552
   asparagine [cytosol] + cysteine [extracellular] <-> asparagine [extracellular] + cysteine [cytosol]
   Genes: V3C99_004581 or V3C99_007156
   Evidence: PMID 14770309, 14770310

220. MAR05568
   asparagine [cytosol] + valine [extracellular] <-> asparagine [extracellular] + valine [cytosol]
   Genes: V3C99_004581 or V3C99_007156
   Evidence: PMID 14770309, 14770310

221. MAR05558
   asparagine [cytosol] + leucine [extracellular] <-> asparagine [extracellular] + leucine [cytosol]
   Genes: V3C99_004581 or V3C99_007156
   Evidence: PMID 14770309, 14770310

222. MAR05563
   asparagine [cytosol] + proline [extracellular] <-> asparagine [extracellular] + proline [cytosol]
   Genes: V3C99_004581 or V3C99_007156
   Evidence: PMID 14770309, 14770310

223. MAR05545
   asparagine [cytosol] + tyrosine [extracellular] <-> asparagine [extracellular] + tyrosine [cytosol]
   Genes: V3C99_004581 or V3C99_007156
   Evidence: PMID 14770309, 14770310

224. MAR05495
   asparagine [cytosol] + glutamine [extracellular] <-> asparagine [extracellular] + glutamine [cytosol]
   Genes: V3C99_004581 or V3C99_007156
   Evidence: PMID 14770309, 14770310

225. Asparagine Transport by B0At3 (MAR09872)
   asparagine [extracellular] + chloride [extracellular] + Na+ [extracellular] -> asparagine [cytosol] + chloride [cytosol] + Na+ [cytosol]
   Genes: V3C99_017463

226. MAR05571
   asparagine [cytosol] + isoleucine [extracellular] <-> asparagine [extracellular] + isoleucine [cytosol]
   Genes: V3C99_004581 or V3C99_007156
   Evidence: PMID 14770309, 14770310

227. MAR05518
   asparagine [cytosol] + methionine [extracellular] <-> asparagine [extracellular] + methionine [cytosol]
   Genes: V3C99_004581 or V3C99_007156
   Evidence: PMID 14770309, 14770310

228. MAR05507
   asparagine [cytosol] + serine [extracellular] <-> asparagine [extracellular] + serine [cytosol]
   Genes: V3C99_004581 or V3C99_007156
   Evidence: PMID 14770309, 14770310

229. MAR05468
   asparagine [cytosol] + glycine [extracellular] <-> asparagine [extracellular] + glycine [cytosol]
   Genes: V3C99_004581 or V3C99_007156
   Evidence: PMID 14770309, 14770310

230. MAR05569
   asparagine [cytosol] + threonine [extracellular] <-> asparagine [extracellular] + threonine [cytosol]
   Genes: V3C99_004581 or V3C99_007156
   Evidence: PMID 14770309, 14770310

231. MAR05554
   cysteine [cytosol] + threonine [extracellular] <-> cysteine [extracellular] + threonine [cytosol]
   Genes: V3C99_004581 or V3C99_007156
   Evidence: PMID 14770309, 14770310

232. MAR05553
   cysteine [cytosol] + valine [extracellular] <-> cysteine [extracellular] + valine [cytosol]
   Genes: V3C99_004581 or V3C99_007156
   Evidence: PMID 14770309, 14770310

233. MAR05504
   cysteine [cytosol] + serine [extracellular] <-> cysteine [extracellular] + serine [cytosol]
   Genes: V3C99_004581 or V3C99_007156
   Evidence: PMID 14770309, 14770310

234. MAR05525
   cysteine [cytosol] + tryptophan [extracellular] <-> cysteine [extracellular] + tryptophan [cytosol]
   Genes: V3C99_004581 or V3C99_007156
   Evidence: PMID 14770309, 14770310

235. Cysteine Transport by B0At3 (MAR09876)
   chloride [extracellular] + cysteine [extracellular] + Na+ [extracellular] -> chloride [cytosol] + cysteine [cytosol] + Na+ [cytosol]
   Genes: V3C99_017463

236. MAR05515
   cysteine [cytosol] + methionine [extracellular] <-> cysteine [extracellular] + methionine [cytosol]
   Genes: V3C99_004581 or V3C99_007156
   Evidence: PMID 14770309, 14770310

237. MAR05555
   cysteine [cytosol] + homoserine [extracellular] <-> cysteine [extracellular] + homoserine [cytosol]
   Genes: V3C99_004581 or V3C99_007156
   Evidence: PMID 14770309, 14770310

238. MAR05542
   cysteine [cytosol] + tyrosine [extracellular] <-> cysteine [extracellular] + tyrosine [cytosol]
   Genes: V3C99_004581 or V3C99_007156
   Evidence: PMID 14770309, 14770310

239. MAR05556
   cysteine [cytosol] + isoleucine [extracellular] <-> cysteine [extracellular] + isoleucine [cytosol]
   Genes: V3C99_004581 or V3C99_007156
   Evidence: PMID 14770309, 14770310

240. MAR05551
   cysteine [cytosol] + proline [extracellular] <-> cysteine [extracellular] + proline [cytosol]
   Genes: V3C99_004581 or V3C99_007156
   Evidence: PMID 14770309, 14770310

241. MAR05557
   leucine [cytosol] + proline [extracellular] <-> leucine [extracellular] + proline [cytosol]
   Genes: V3C99_004581 or V3C99_007156
   Evidence: PMID 14770309, 14770310

242. Leucine Transport by B0At3 (MAR09892)
   chloride [extracellular] + leucine [extracellular] + Na+ [extracellular] -> chloride [cytosol] + leucine [cytosol] + Na+ [cytosol]
   Genes: V3C99_017463

243. MAR05516
   leucine [cytosol] + methionine [extracellular] <-> leucine [extracellular] + methionine [cytosol]
   Genes: V3C99_004581 or V3C99_007156
   Evidence: PMID 14770309, 14770310

244. MAR05562
   isoleucine [cytosol] + leucine [extracellular] <-> isoleucine [extracellular] + leucine [cytosol]
   Genes: V3C99_004581 or V3C99_007156
   Evidence: PMID 14770309, 14770310

245. MAR05511
   isoleucine [cytosol] + serine [extracellular] <-> isoleucine [extracellular] + serine [cytosol]
   Genes: V3C99_004581 or V3C99_007156
   Evidence: PMID 14770309, 14770310

246. MAR05472
   glycine [cytosol] + isoleucine [extracellular] <-> glycine [extracellular] + isoleucine [cytosol]
   Genes: V3C99_004581 or V3C99_007156
   Evidence: PMID 14770309, 14770310

247. MAR05320
   glycine [extracellular] + Na+ [extracellular] -> glycine [cytosol] + Na+ [cytosol]
   Genes: V3C99_017463
   Evidence: PMID 12845534, 10823827, 11452978, 15632147

248. Choloyl-CoA:glycine N-choloyltransferase (MAR01670)
   choloyl-CoA + glycine -> CoA + glycocholate  (cytosol)
   Genes: V3C99_017659
   Evidence: PMID 10884298, 12239217, 12543708, 15026425, 3741411, 6884990

249. MAR05469
   glycine [cytosol] + valine [extracellular] <-> glycine [extracellular] + valine [cytosol]
   Genes: V3C99_004581 or V3C99_007156
   Evidence: PMID 14770309, 14770310

250. MAR05461
   glycine [cytosol] + methionine [extracellular] <-> glycine [extracellular] + methionine [cytosol]
   Genes: V3C99_004581 or V3C99_007156
   Evidence: PMID 14770309, 14770310

251. MAR05471
   glycine [cytosol] + homoserine [extracellular] <-> glycine [extracellular] + homoserine [cytosol]
   Genes: V3C99_004581 or V3C99_007156
   Evidence: PMID 14770309, 14770310

252. MAR05462
   glycine [cytosol] + tryptophan [extracellular] <-> glycine [extracellular] + tryptophan [cytosol]
   Genes: V3C99_004581 or V3C99_007156
   Evidence: PMID 14770309, 14770310

253. MAR05464
   glycine [cytosol] + tyrosine [extracellular] <-> glycine [extracellular] + tyrosine [cytosol]
   Genes: V3C99_004581 or V3C99_007156
   Evidence: PMID 14770309, 14770310

254. MAR05467
   glycine [cytosol] + proline [extracellular] <-> glycine [extracellular] + proline [cytosol]
   Genes: V3C99_004581 or V3C99_007156
   Evidence: PMID 14770309, 14770310

255. MAR05466
   glycine [cytosol] + leucine [extracellular] <-> glycine [extracellular] + leucine [cytosol]
   Genes: V3C99_004581 or V3C99_007156
   Evidence: PMID 14770309, 14770310

256. MAR05463
   glycine [cytosol] + phenylalanine [extracellular] <-> glycine [extracellular] + phenylalanine [cytosol]
   Genes: V3C99_004581 or V3C99_007156
   Evidence: PMID 14770309, 14770310

257. MAR05459
   glutamine [cytosol] + glycine [extracellular] <-> glutamine [extracellular] + glycine [cytosol]
   Genes: V3C99_004581 or V3C99_007156
   Evidence: PMID 14770309, 14770310

258. MAR05496
   glutamine [cytosol] + valine [extracellular] <-> glutamine [extracellular] + valine [cytosol]
   Genes: V3C99_004581 or V3C99_007156
   Evidence: PMID 14770309, 14770310

259. MAR05488
   glutamine [cytosol] + methionine [extracellular] <-> glutamine [extracellular] + methionine [cytosol]
   Genes: V3C99_004581 or V3C99_007156
   Evidence: PMID 14770309, 14770310

260. MAR05499
   glutamine [cytosol] + isoleucine [extracellular] <-> glutamine [extracellular] + isoleucine [cytosol]
   Genes: V3C99_004581 or V3C99_007156
   Evidence: PMID 14770309, 14770310

261. MAR05491
   glutamine [cytosol] + tyrosine [extracellular] <-> glutamine [extracellular] + tyrosine [cytosol]
   Genes: V3C99_004581 or V3C99_007156
   Evidence: PMID 14770309, 14770310

262. MAR05489
   glutamine [cytosol] + tryptophan [extracellular] <-> glutamine [extracellular] + tryptophan [cytosol]
   Genes: V3C99_004581 or V3C99_007156
   Evidence: PMID 14770309, 14770310

263. MAR05490
   glutamine [cytosol] + phenylalanine [extracellular] <-> glutamine [extracellular] + phenylalanine [cytosol]
   Genes: V3C99_004581 or V3C99_007156
   Evidence: PMID 14770309, 14770310

264. MAR05494
   glutamine [cytosol] + proline [extracellular] <-> glutamine [extracellular] + proline [cytosol]
   Genes: V3C99_004581 or V3C99_007156
   Evidence: PMID 14770309, 14770310

265. MAR05498
   glutamine [cytosol] + homoserine [extracellular] <-> glutamine [extracellular] + homoserine [cytosol]
   Genes: V3C99_004581 or V3C99_007156
   Evidence: PMID 14770309, 14770310

266. MAR05493
   glutamine [cytosol] + leucine [extracellular] <-> glutamine [extracellular] + leucine [cytosol]
   Genes: V3C99_004581 or V3C99_007156
   Evidence: PMID 14770309, 14770310

267. MAR05559
   leucine [cytosol] + valine [extracellular] <-> leucine [extracellular] + valine [cytosol]
   Genes: V3C99_004581 or V3C99_007156
   Evidence: PMID 14770309, 14770310

268. MAR05315
   leucine [extracellular] + Na+ [extracellular] -> leucine [cytosol] + Na+ [cytosol]
   Genes: V3C99_011188 or V3C99_013404 or V3C99_017463
   Evidence: PMID 12930836, 17322374

269. MAR05505
   leucine [cytosol] + serine [extracellular] <-> leucine [extracellular] + serine [cytosol]
   Genes: V3C99_004581 or V3C99_007156
   Evidence: PMID 14770309, 14770310

270. MAR05526
   leucine [cytosol] + tryptophan [extracellular] <-> leucine [extracellular] + tryptophan [cytosol]
   Genes: V3C99_004581 or V3C99_007156
   Evidence: PMID 14770309, 14770310

271. MAR05560
   leucine [cytosol] + threonine [extracellular] <-> leucine [extracellular] + threonine [cytosol]
   Genes: V3C99_004581 or V3C99_007156
   Evidence: PMID 14770309, 14770310

272. MAR05543
   leucine [cytosol] + tyrosine [extracellular] <-> leucine [extracellular] + tyrosine [cytosol]
   Genes: V3C99_004581 or V3C99_007156
   Evidence: PMID 14770309, 14770310

273. MAR05546
   tyrosine [cytosol] + valine [extracellular] <-> tyrosine [extracellular] + valine [cytosol]
   Genes: V3C99_004581 or V3C99_007156
   Evidence: PMID 14770309, 14770310

274. MAR05318
   Na+ [extracellular] + tyrosine [extracellular] -> Na+ [cytosol] + tyrosine [cytosol]
   Genes: V3C99_017463

275. MAR05503
   serine [cytosol] + tyrosine [extracellular] <-> serine [extracellular] + tyrosine [cytosol]
   Genes: V3C99_004581 or V3C99_007156
   Evidence: PMID 14770309, 14770310

276. MAR05501
   serine [cytosol] + tryptophan [extracellular] <-> serine [extracellular] + tryptophan [cytosol]
   Genes: V3C99_004581 or V3C99_007156
   Evidence: PMID 14770309, 14770310

277. MAR05508
   serine [cytosol] + valine [extracellular] <-> serine [extracellular] + valine [cytosol]
   Genes: V3C99_004581 or V3C99_007156
   Evidence: PMID 14770309, 14770310

278. Serine Transport by B0At3 (MAR09904)
   chloride [extracellular] + Na+ [extracellular] + serine [extracellular] -> chloride [cytosol] + Na+ [cytosol] + serine [cytosol]
   Genes: V3C99_017463

279. MAR05114
   serine [cytosol] -> serine [mitochondria]
   Genes: V3C99_012971
   Evidence: PMID 30442778

280. MAR05510
   homoserine [cytosol] + serine [extracellular] <-> homoserine [extracellular] + serine [cytosol]
   Genes: V3C99_004581 or V3C99_007156
   Evidence: PMID 14770309, 14770310

281. MAR06379
   homoserine [extracellular] + Na+ [extracellular] -> homoserine [cytosol] + Na+ [cytosol]
   Genes: V3C99_011188 or V3C99_013404
   Evidence: PMID 12845534, 10823827, 11452978, 15632147

282. MAR05575
   homoserine [cytosol] + threonine [extracellular] <-> homoserine [extracellular] + threonine [cytosol]
   Genes: V3C99_004581 or V3C99_007156
   Evidence: PMID 14770309, 14770310

283. MAR05521
   homoserine [cytosol] + methionine [extracellular] <-> homoserine [extracellular] + methionine [cytosol]
   Genes: V3C99_004581 or V3C99_007156
   Evidence: PMID 14770309, 14770310

284. MAR05566
   homoserine [cytosol] + proline [extracellular] <-> homoserine [extracellular] + proline [cytosol]
   Genes: V3C99_004581 or V3C99_007156
   Evidence: PMID 14770309, 14770310

285. MAR05577
   homoserine [cytosol] + isoleucine [extracellular] <-> homoserine [extracellular] + isoleucine [cytosol]
   Genes: V3C99_004581 or V3C99_007156
   Evidence: PMID 14770309, 14770310

286. MAR05548
   homoserine [cytosol] + tyrosine [extracellular] <-> homoserine [extracellular] + tyrosine [cytosol]
   Genes: V3C99_004581 or V3C99_007156
   Evidence: PMID 14770309, 14770310

287. MAR06383
   H+ [cytosol] + homoserine [extracellular] + Na+ [extracellular] -> H+ [extracellular] + homoserine [cytosol] + Na+ [cytosol]
   Genes: V3C99_011188 or V3C99_013404
   Evidence: PMID 12845534

288. MAR05544
   proline [cytosol] + tyrosine [extracellular] <-> proline [extracellular] + tyrosine [cytosol]
   Genes: V3C99_004581 or V3C99_007156
   Evidence: PMID 14770309, 14770310